MapMan bin: RNA processing > RNA 5'-end capping > CBP80-CBP20 mRNA Cap-Binding complex (CBC) > component CBP20
Species: Chenopodium quinoa
Database: MapMan bin assignment (PLAZA 5.0)
Identifier: 16.1.3.2
Parent bin: RNA processing > RNA 5'-end capping > CBP80-CBP20 mRNA Cap-Binding complex (CBC)

Genes assigned to this bin (4):
AUR62010400, AUR62010418, AUR62010422, LOC110705173
